One subsystem of EMBL GEMs Acidithiobacillus ferrooxidans ATCC 23270, a genome-scale metabolic model of Acidithiobacillus ferrooxidans ATCC 23270: 12 reactions and 11 genes.
The model file names no subsystems; reactions are grouped by the subsystem or pathway that their identifiers have in BiGG, VMH, KEGG or MetaCyc, so a group may be only a fragment of its pathway.

1. Aspartate-semialdehyde dehydrogenase, EC 1.2.1.11
   L-Aspartate 4-semialdehyde + Nicotinamide adenine dinucleotide phosphate + Phosphate <-> 4-Phospho-L-aspartate + H+ + Nicotinamide adenine dinucleotide phosphate - reduced  (cytosol)
   Genes: AFE_RS09570 [WP_012536950_1]

2. Aspartate kinase, EC 2.7.2.4
   L-Aspartate + ATP <-> 4-Phospho-L-aspartate + ADP  (cytosol)
   Genes: AFE_RS01935 [WP_009562815_1]

3. L-allo-threonine dehydrogenase, EC 1.1.1.381
   L-Allo-threonine + Nicotinamide adenine dinucleotide phosphate <-> L-2-Amino-3-oxobutanoate + H+ + Nicotinamide adenine dinucleotide phosphate - reduced  (cytosol)

4. Dihydrodipicolinate synthase
   L-Aspartate 4-semialdehyde + Pyruvate -> 2,3-Dihydrodipicolinate + H+ + 2 H2O  (cytosol)
   Genes: dapA [WP_009561191_1]

5. Dihydrodipicolinate reductase (NADPH), EC 1.3.1.26
   2,3-Dihydrodipicolinate + H+ + Nicotinamide adenine dinucleotide phosphate - reduced -> Nicotinamide adenine dinucleotide phosphate + 2,3,4,5-Tetrahydrodipicolinate  (cytosol)
   Genes: dapB [WP_009567628_1]

6. Tetrahydrodipicolinate succinylase, EC 2.3.1.117
   H2O + Succinyl-CoA + 2,3,4,5-Tetrahydrodipicolinate -> Coenzyme A + N-Succinyl-2-L-amino-6-oxoheptanedioate  (cytosol)
   Genes: dapD [WP_012536781_1]

7. Succinyldiaminopimelate transaminase, EC 2.6.1.17
   2-Oxoglutarate + N-Succinyl-LL-2,6-diaminoheptanedioate <-> L-Glutamate + N-Succinyl-2-L-amino-6-oxoheptanedioate  (cytosol)
   Genes: WP_012536782.1

8. Homoserine kinase, EC 2.7.1.39
   ATP + L-Homoserine -> ADP + H+ + O-Phospho-L-homoserine  (cytosol)
   Genes: AFE_RS14195 [WP_012537591_1]

9. Threonine synthase, EC 4.2.3.1
   H2O + O-Phospho-L-homoserine -> Phosphate + L-Threonine  (cytosol)
   Genes: thrC [WP_012536159_1]

10. Succinyl-diaminopimelate desuccinylase, EC 3.5.1.18
   H2O + N-Succinyl-LL-2,6-diaminoheptanedioate -> LL-2,6-Diaminoheptanedioate + Succinate  (cytosol)
   Genes: dapE [WP_012536780_1]

11. Diaminopimelate epimerase, EC 5.1.1.7
   LL-2,6-Diaminoheptanedioate <-> Meso-2,6-Diaminoheptanedioate  (cytosol)
   Genes: WP_009565969.1

12. Diaminopimelate decarboxylase, EC 4.1.1.20
   Meso-2,6-Diaminoheptanedioate + H+ -> CO2 + L-Lysine  (cytosol)
   Genes: lysA [WP_009560875_1]

Subsystem: Threonine and Lysine Metabolism